pyruvate decarboxylation to acetyl CoA

Organism: Oropetium thomaeum
Source: OthomaeumCyc enzyme list, placed on PMN pathways by enzyme name (computationally predicted pathway/genome database)

Identifier: PYRUVDEHYD-PWY
Synonyms: pyruvate dehydrogenase complex; acetyl-CoA biosynthesis I (pyruvate dehydrogenase complex); pyruvic acid decarboxylation to acetyl CoA; pyruvate dehydrogenase system
Pathway class: Acetyl-CoA Biosynthesis; Carboxylic Acid Degradation
Part of: superpathway of acetyl-CoA biosynthesis; superpathway of cytosolic glycolysis (plants), pyruvate dehydrogenase and TCA cycle
Linked pathways: pyruvate -> Glycolysis; acetyl-CoA -> TCA cycle
Evidence in the reference record: experimental

Summary (from the reference record of this pathway):
General Information: 2-Oxo acid dehydrogenase complexes convert 2-oxo acids to the corresponding acyl-CoA derivatives in an irreversible reaction. Five members of this family are known at present, including the pyruvate dehydrogenase complex, the 2-oxoglutarate dehydrogenase complex, the branched-chain α-keto acid dehydrogenase complex, the glycine dehydrogenase complex, and the acetoin dehydrogenase complex. The 2-oxo acid dehydrogenase complexes share a common structure. They consist of three main components, namely a 2-oxo acid dehydrogenase (E1), a dihydrolipoamide acyltransferase (E2), and dihydrolipoamide dehydrogenase (E3). Plants have two forms of pyruvate dehydrogenase complex, one in the plastid and the other in the mitochondrion. The two complexes have distinct physiological roles. The plastid pyruvate dehydrogenase complex provides the main acetyl-CoA source for de novo fatty acid biosynthesis (fatty acid biosynthesis initiation I). The mitochondrial complex provides acetyl-CoA for the TCA cycle II (plants and fungi) cycle and NADH for oxidative phosphorylation. Both complexes are feedback inhibited by acetyl-CoA and NADH. However the two complexes differ in other aspects of enzyme characteristics. The mitochondrial complex but not the plastid one is regulated by phosphorylation. The plastid complex requires higher Mg2+ concentration and more alkaline pH for maximal enzyme activity [PMID 12631264].

Reactions in order:
1. coenzyme A + a [pyruvate dehydrogenase E2 protein] N6-S-acetyldihydrolipoyl-L-lysine => acetyl-CoA + a [pyruvate dehydrogenase E2 protein] N6-dihydrolipoyl-L-lysine (EC 2.3.1.12; RXN0-1133)
   enzyme: lipoate acetyltransferase, encoded by Oropetium_20150105_06034, Oropetium_20150105_07933, Oropetium_20150105_16865, Oropetium_20150105_02260, Oropetium_20150105_25720, Oropetium_20150105_10795
   follows step 3
2. a [pyruvate dehydrogenase E2 protein] N6-dihydrolipoyl-L-lysine + NAD+ => a [pyruvate dehydrogenase E2 protein] N6-lipoyl-L-lysine + NADH + H+ (EC 1.8.1.4; RXN0-1132)
   enzyme: dihydrolipoamide dehydrogenase, encoded by Oropetium_20150105_03023, Oropetium_20150105_26934, Oropetium_20150105_03004, Oropetium_20150105_22248, Oropetium_20150105_22303
3. pyruvate + a [pyruvate dehydrogenase E2 protein] N6-lipoyl-L-lysine + H+ => a [pyruvate dehydrogenase E2 protein] N6-S-acetyldihydrolipoyl-L-lysine + CO2 (EC 1.2.4.1; RXN0-1134)
   enzyme: pyruvate:[dihydrolipoyllysine-residue acetyltransferase]-lipoyllysine 2-oxidoreductase, encoded by Oropetium_20150105_24229, Oropetium_20150105_15963, Oropetium_20150105_18258, Oropetium_20150105_14656, Oropetium_20150105_04151, Oropetium_20150105_08353, Oropetium_20150105_23870

Genes (18): Oropetium_20150105_06034, Oropetium_20150105_07933, Oropetium_20150105_16865, Oropetium_20150105_02260, Oropetium_20150105_25720, Oropetium_20150105_10795, Oropetium_20150105_03023, Oropetium_20150105_26934, Oropetium_20150105_03004, Oropetium_20150105_22248, Oropetium_20150105_22303, Oropetium_20150105_24229, Oropetium_20150105_15963, Oropetium_20150105_18258, Oropetium_20150105_14656, Oropetium_20150105_04151, Oropetium_20150105_08353, Oropetium_20150105_23870
